One subsystem of Gut microbiome atlas model msp_1215, a genome-scale metabolic model of unclassified Porphyromonas (metagenomic species pangenome msp_1215): 8 reactions.
The model file names no subsystems; reactions are grouped by the subsystem or pathway that their identifiers have in BiGG, VMH, KEGG or MetaCyc, so a group may be only a fragment of its pathway.

1. (R)-2-Methyl-3-oxopropanoyl-CoA CoA-carbonylmutase, EC 5.4.99.2
   L-methylmalonyl-CoA ⇌ Succinyl-CoA  (cytosol)

2. L-Leucine:2-oxoglutarate aminotransferase, EC 2.6.1.42, 2.6.1.6, 2.6.1.67
   2-Oxoglutarate + L-Leucine ⇌ L-Glutamate + 4MOP  (cytosol)

3. L-Valine:2-oxoglutarate aminotransferase, EC 2.6.1.42, 2.6.1.6
   2-Oxoglutarate + L-Valine ⇌ L-Glutamate + 3-Methyl-2-oxobutanoate  (cytosol)

4. L-Isoleucine:2-oxoglutarate aminotransferase, EC 2.6.1.42
   2-Oxoglutarate + L-Isoleucine ⇌ L-Glutamate + 3MOP  (cytosol)

5. Propanoyl-CoA:carbon-dioxide ligase (ADP-forming), EC 6.4.1.3
   ATP + Propionyl-CoA + H2CO3 → ADP + Phosphate + H+ + D-methylmalonyl-CoA  (cytosol)

6. (R)-2-Methyl-3-oxopropanoyl-CoA 2-epimerase, EC 5.1.99.1
   L-methylmalonyl-CoA ⇌ D-methylmalonyl-CoA  (cytosol)

7. 3-Methylbutanoyl-CoA:(acceptor) 2,3-oxidoreductase, EC 1.3.99.3, 1.3.99.10
   FADH2 + Dimethylacryloyl-CoA → FAD + Isovaleryl-CoA  (cytosol)

8. 3-Methylcrotonoyl-CoA:carbon-dioxide ligase (ADP-forming), EC 6.4.1.4
   ATP + H2CO3 + Dimethylacryloyl-CoA ⇌ ADP + Phosphate + H+ + 3-Methylglutaconyl-CoA  (cytosol)

Subsystem: Valine, leucine and isoleucine degradation